MapMan bin: Amino acid metabolism > biosynthesis > shikimate family > phenylalanine and tyrosine > prephenate aminotransferase (PPA-AT)
Species: Miscanthus sinensis
Database: MapMan bin assignment (PLAZA 5.0)
Identifier: 4.1.5.2.2
Parent bin: Amino acid metabolism > biosynthesis > shikimate family > phenylalanine and tyrosine

Genes assigned to this bin (4):
Misin05G367400, Misin17G152600, Misin06G339400, Misin16G160700
